Homologous recombination - Mycolicibacterium alvei
KEGG pathway malv03440
Organism: Mycolicibacterium alvei (Prokaryotes > Bacteria > Actinomycetota > Mycolicibacterium)
The steps and any description are KEGG's general ones. This genome's genes are matched to them by orthology.
Only part of this genome's gene assignments is listed here.
Class: Genetic Information Processing > Replication and repair

Homologous recombination (HR) is essential for the accurate repair of DNA double-strand breaks (DSBs), potentially lethal lesions. HR takes place in the late S-G2 phase of the cell cycle and involves the generation of a single-stranded region of DNA, followed by strand invasion, formation of a Holliday junction, DNA synthesis using the intact strand as a template, branch migration and resolution. It is investigated that RecA/Rad51 family proteins play a central role. The breast cancer susceptibility protein Brca2 and the RecQ helicase BLM (Bloom syndrome mutated) are tumor suppressors that maintain genome integrity, at least in part, through HR.

Genes
* pnp (MALV_13470): polyribonucleotide nucleotidyltransferase [K00962; EC 2.7.7.8]
* ruvC (MALV_11720): crossover junction endodeoxyribonuclease RuvC [K01159; EC 3.1.21.10]
* dnaB_1 (MALV_35570): replicative DNA helicase [K02314; EC 5.6.2.3]
* dnaB_2 (MALV_58270): replicative DNA helicase [K02314; EC 5.6.2.3]
* dnaG (MALV_01060): DNA primase [K02316; EC 2.7.7.101]
* MALV_04350: DNA polymerase I [K02335; EC 2.7.7.7]
* dnaE1 (MALV_09660): DNA-directed DNA polymerase [K02337; EC 2.7.7.7]
* dnaN (MALV_35080): DNA polymerase III subunit beta [K02338; EC 2.7.7.7]
* MALV_00480: hypothetical protein [K02340; EC 2.7.7.7]
* MALV_41220: DNA polymerase III subunit delta' [K02341; EC 2.7.7.7]
* MALV_02980: hypothetical protein [K02342; EC 2.7.7.7]
* MALV_39700: DNA polymerase III subunit epsilon [K02342; EC 2.7.7.7]
* MALV_51560: hypothetical protein [K02342; EC 2.7.7.7]
* MALV_51600: DNA polymerase III subunit epsilon [K02342; EC 2.7.7.7]
* MALV_39600: DNA polymerase III subunit gamma/tau [K02343; EC 2.7.7.7]
* ruvA (MALV_11710): holliday junction DNA helicase RuvA [K03550]
* ruvB (MALV_11700): Holliday junction ATP-dependent DNA helicase RuvB [K03551; EC 5.6.2.4]
* recA (MALV_12800): recombination protein RecA [K03553]
* recX (MALV_12790): regulatory protein [K03565]
* recD (MALV_25040): RecBCD enzyme subunit RecD [K03581; EC 3.1.11.5]
* recB (MALV_25030): RecBCD enzyme subunit RecB [K03582; EC 3.1.11.5]
* recC (MALV_25020): RecBCD enzyme subunit RecC [K03583; EC 3.1.11.5]
* recO (MALV_00970): DNA repair protein RecO (recombination protein O) [K03584]
* recF (MALV_35060): DNA replication and repair protein RecF [K03629]
* MALV_05040: DNA repair protein RecN (Recombination protein N) [K03631]
* MALV_42730: ATP-dependent DNA helicase RecQ [K03654; EC 5.6.2.4]
* recG (MALV_15530): ATP-dependent DNA helicase RecG [K03655; EC 5.6.2.4]
* MALV_08420: hypothetical protein [K03657; EC 5.6.2.4]
* MALV_18750: DNA helicase [K03657; EC 5.6.2.4]
* MALV_18880: ATP-dependent DNA helicase [K03657; EC 5.6.2.4]
* MALV_25650: hypothetical protein [K03657; EC 5.6.2.4]
* pcrA (MALV_46040): DNA helicase [K03657; EC 5.6.2.4]
* priA_2 (MALV_10650): putative primosomal protein N' [K04066; EC 5.6.2.4]
* recR (MALV_39660): recombination protein RecR [K06187]
